Organism: Letharia columbiana. Proteins placed by automatic annotation (unreviewed entries).

Sub-pathway: 2-oxobutanoate from L-threonine
Step 1 of 1: threonine ammonia-lyase (EC 4.3.1.19). Genes: HO173_007024 (A0A8H6FU54)
  L-threonine = 2-oxobutanoate + NH4(+) [RHEA:22108]

Sub-pathway: L-isoleucine from 2-oxobutanoate
Step 1 of 4: acetolactate synthase (EC 2.2.1.6). Genes: HO173_002373 (A0A8H6L8V6)
  2 pyruvate + H(+) = (2S)-2-acetolactate + CO2 [RHEA:25249]
Step 2 of 4: ketol-acid reductoisomerase (NADP(+)) (EC 1.1.1.86); ketol-acid reductoisomerase [NAD(P)(+)] (EC 1.1.1.383). Genes: HO173_007700 (A0A8H6FT75)
  (2R)-2,3-dihydroxy-3-methylbutanoate + NADP(+) = (2S)-2-acetolactate + NADPH + H(+) [RHEA:22068]
  (2R,3R)-2,3-dihydroxy-3-methylpentanoate + NADP(+) = (S)-2-ethyl-2-hydroxy-3-oxobutanoate + NADPH + H(+) [RHEA:13493]
Step 3 of 4: dihydroxy-acid dehydratase (EC 4.2.1.9). Genes: HO173_008501 (A0A8H6FR82)
  (2R)-2,3-dihydroxy-3-methylbutanoate = 3-methyl-2-oxobutanoate + H2O [RHEA:24809]
  (2R,3R)-2,3-dihydroxy-3-methylpentanoate = (S)-3-methyl-2-oxopentanoate + H2O [RHEA:27694]
Step 3 of 4: dihydroxy-acid dehydratase (EC 4.2.1.9). Genes: HO173_011616 (A0A8H6FI09)
  (2R,3R)-2,3-dihydroxy-3-methylpentanoate = (S)-3-methyl-2-oxopentanoate + H2O [RHEA:27694]
  (2R)-2,3-dihydroxy-3-methylbutanoate = 3-methyl-2-oxobutanoate + H2O [RHEA:24809]

Not placed at a step:
Other members. Genes: HO173_003756 (A0A8H6L720)

Pathway: L-isoleucine biosynthesis (amino-acid biosynthesis) in Letharia columbiana.
